Organism: Elaeis guineensis
Source: MapMan bin assignment (PLAZA 5.0)

Genes assigned to this bin (2):
- p5.00_sc00013_p0090
- p5.00_sc00122_p0040

MapMan bin: RNA biosynthesis > RNA polymerase II-dependent transcription > transcription elongation > PAF1C transcription initiation and elongation complex > component ELF7/PAF1
Identifier: 15.3.5.1.1
Parent bin: RNA biosynthesis > RNA polymerase II-dependent transcription > transcription elongation > PAF1C transcription initiation and elongation complex
